Organism: Lotus japonicus
Source: MapMan bin assignment (MapMan store resource 543)

Genes assigned to this bin (1):
- lotjagi2g1v0448500

MapMan bin: RNA processing > RNA modification > RNA 5'-end processing > RNA-dependent RNase P complex > component RPP29/POP4
Identifier: 16.2.1.2.4
Parent bin: RNA processing > RNA modification > RNA 5'-end processing > RNA-dependent RNase P complex
